Pathway: Arginine and proline metabolism - Propioniciclava sp. MC1595
KEGG pathway brt00330
Organism: Propioniciclava sp. MC1595 (Prokaryotes > Bacteria > Actinomycetota > Propioniciclava)
The steps and any description are KEGG's general ones. This genome's genes are matched to them by orthology.
Class: Metabolism > Amino acid metabolism

Proline metabolism (module M00972, complete in this genome):
(1) L-Ornithine <=> L-Glutamate 5-semialdehyde. L-Ornithine + 2-Oxoglutarate <=> L-Glutamate 5-semialdehyde + L-Glutamate (R00667, EC 2.6.1.13). Catalysed by ornithine--oxo-acid transaminase: rocD (J4N02_16490).
(2) L-Glutamate 5-semialdehyde <=> (S)-1-Pyrroline-5-carboxylate. L-Glutamate 5-semialdehyde <=> (S)-1-Pyrroline-5-carboxylate + H2O (R03314). Non-enzymatic.
(3) (S)-1-Pyrroline-5-carboxylate <=> L-Proline. L-Proline + NAD+ <=> (S)-1-Pyrroline-5-carboxylate + NADH + H+ (R01248, EC 1.5.1.2). Catalysed by pyrroline-5-carboxylate reductase: proC (J4N02_14135). Alternatively: L-Proline + NADP+ <=> (S)-1-Pyrroline-5-carboxylate + NADPH + H+ (R01251, EC 1.5.1.2). Catalysed by pyrroline-5-carboxylate reductase: proC.
(4) L-Proline => (S)-1-Pyrroline-5-carboxylate. L-Proline + Quinone <=> (S)-1-Pyrroline-5-carboxylate + Hydroquinone (R01253, EC 1.5.5.2). Catalysed by proline dehydrogenase: J4N02_12865.

Proline biosynthesis, glutamate => proline (module M00015, complete in this genome):
(1) L-Glutamate => L-Glutamyl 5-phosphate. ATP + L-Glutamate <=> ADP + L-Glutamyl 5-phosphate (R00239, EC 2.7.2.11). Catalysed by glutamate 5-kinase: J4N02_06290.
(2) L-Glutamyl 5-phosphate => L-Glutamate 5-semialdehyde. L-Glutamate 5-semialdehyde + Orthophosphate + NADP+ <=> L-Glutamyl 5-phosphate + NADPH + H+ (R03313, EC 1.2.1.41). Catalysed by glutamate-5-semialdehyde dehydrogenase: J4N02_06300.
(3) L-Glutamate 5-semialdehyde <=> (S)-1-Pyrroline-5-carboxylate. L-Glutamate 5-semialdehyde <=> (S)-1-Pyrroline-5-carboxylate + H2O (R03314). Non-enzymatic.
(4) (S)-1-Pyrroline-5-carboxylate <=> L-Proline. Reaction R01251 (proC), as in step 3 of module M00972.

Further reactions:
  N4-Acetylaminobutanal => 4-Acetamidobutanoate. N4-Acetylaminobutanal + NAD+ + H2O <=> 4-Acetamidobutanoate + NADH + H+ (R05050, EC 1.2.1.3). Catalysed by aldehyde dehydrogenase (NAD+): J4N02_12905.
  L-Glutamate 5-semialdehyde => L-Glutamate. L-Glutamate 5-semialdehyde + NADP+ + H2O <=> L-Glutamate + NADPH + H+ (R13148, EC 1.2.1.88). Catalysed by 1-pyrroline-5-carboxylate dehydrogenase: pruA (J4N02_09470).
  L-Arginine => L-Ornithine. L-Arginine + H2O <=> L-Ornithine + Urea (R00551, EC 3.5.3.1). Catalysed by arginase: rocF (J4N02_08865).
  4-Guanidinobutanamide => 4-Guanidinobutanoate. 4-Guanidinobutanamide + H2O <=> 4-Guanidinobutanoate + Ammonia (R03180, EC 3.5.1.4). Catalysed by amidase: J4N02_12540.
  4-Aminobutyraldehyde => 4-Aminobutanoate. 4-Aminobutyraldehyde + NADP+ + H2O <=> 4-Aminobutanoate + NADPH + H+ (R01986, EC 1.2.1.3). Catalysed by aldehyde dehydrogenase (NAD+): J4N02_12905.
  4-Aminobutyraldehyde => 4-Aminobutanoate. 4-Aminobutyraldehyde + NAD+ + H2O <=> 4-Aminobutanoate + NADH + H+ (R02549, EC 1.2.1.3). Catalysed by aldehyde dehydrogenase (NAD+): J4N02_12905.
  L-Glutamate 5-semialdehyde => L-Glutamate. L-Glutamate 5-semialdehyde + NAD+ + H2O <=> L-Glutamate + NADH + H+ (R00245, EC 1.2.1.88). Catalysed by 1-pyrroline-5-carboxylate dehydrogenase: pruA.
  (S)-1-Pyrroline-5-carboxylate => L-Glutamate. (S)-1-Pyrroline-5-carboxylate + NAD+ + 2 H2O <=> L-Glutamate + NADH + H+ (R00707, EC 1.2.1.88). Catalysed by 1-pyrroline-5-carboxylate dehydrogenase: pruA.
  L-1-Pyrroline-3-hydroxy-5-carboxylate => Hydroxyproline. Hydroxyproline + NAD+ <=> L-1-Pyrroline-3-hydroxy-5-carboxylate + NADH + H+ (R03291, EC 1.5.1.2). Catalysed by pyrroline-5-carboxylate reductase: proC.
  L-1-Pyrroline-3-hydroxy-5-carboxylate => Hydroxyproline. Hydroxyproline + NADP+ <=> L-1-Pyrroline-3-hydroxy-5-carboxylate + NADPH + H+ (R03293, EC 1.5.1.2). Catalysed by pyrroline-5-carboxylate reductase: proC.
  L-4-Hydroxyglutamate semialdehyde => L-erythro-4-Hydroxyglutamate. L-erythro-4-Hydroxyglutamate + NADH + H+ <=> L-4-Hydroxyglutamate semialdehyde + NAD+ + H2O (R05051, EC 1.2.1.88). Catalysed by 1-pyrroline-5-carboxylate dehydrogenase: pruA.
  L-1-Pyrroline-3-hydroxy-5-carboxylate => L-erythro-4-Hydroxyglutamate. L-1-Pyrroline-3-hydroxy-5-carboxylate + NAD+ + 2 H2O <=> L-erythro-4-Hydroxyglutamate + NADH + H+ (R04444, EC 1.2.1.88). Catalysed by 1-pyrroline-5-carboxylate dehydrogenase: pruA.
  L-1-Pyrroline-3-hydroxy-5-carboxylate => L-erythro-4-Hydroxyglutamate. L-1-Pyrroline-3-hydroxy-5-carboxylate + NADP+ + 2 H2O <=> L-erythro-4-Hydroxyglutamate + NADPH + H+ (R04445, EC 1.2.1.88). Catalysed by 1-pyrroline-5-carboxylate dehydrogenase: pruA.
  Peptide => L-Proline. Peptide + H2O <=> L-Proline + Peptide (R00135, EC 3.4.11.5). Catalysed by proline iminopeptidase: J4N02_08555.

Modules complete in this genome:
  Proline biosynthesis, glutamate => proline (M00015)
  Proline degradation, proline => glutamate (M00970)
  Proline metabolism (M00972)
